Fe-Mo cofactor biosynthesis in Rhodospira trueperi

Class: Cofactor biosynthesis. Proteins placed by automatic annotation (unreviewed entries).

Other members. Genes: SAMN05421720_106135 (A0A1G7CPD2), SAMN05421720_11091 (A0A1G7F2X6), SAMN05421720_11092 (A0A1G7F323)
